Molybdopterin biosynthesis in Kiritimatiella glycovorans L21-Fru-AB

Genome GCF_001017655.1 (Other_Bacteria); 1 of 12 orthologous groups present.

- ThiF, Molybdopterin biosynthesis adenylyltransferase (COG0476; EC 2.7.7.80): L21SP4_RS08510 (WP_052882251.1, 245 aa)
Not found in this genome: ModA (COG0725), ModB (COG4149), ModC (COG4148), MoaA (COG2896), MoaC (COG0315), MoaE (COG0314), MoaD (COG1977), MobA (COG0746), MobB (COG1763), MoeA (COG0303), MoaB (COG0521)
